# 676782592 targets

Organism: Sisymbrium irio
Source: PlantRegMap
Method: promoter scan with the factor's binding motif, no further support

Genes with the motif in their promoter (646):
676748022, 676731264, 676731806, 676720138, 676794620, 676754914, 676769758, 676746760, 676748916, 676741788, 676699950, 676729026, 676715924, 676705166, 676721164, 676722292, 676756590, 676742570, 676733360, 676711896, 676754478, 676747820, 676730468, 676778328, 676718518,
676752010, 676701752, 676790832, 676738138, 676793898, 676792088, 676725680, 676720306, 676779474, 676768594, 676713746, 676717304, 676792744, 676765154, 676739832, 676790826, 676709516, 676705672, 676781838, 676698832, 676759264, 676739894, 676775946, 676776216, 676748836,
676786898, 676747970, 676710312, 676775192, 676715602, 676708092, 676742946, 676778828, 676711106, 676712838, 676773290, 676710836, 676737024, 676705616, 676698356, 676744122, 676716750, 676785244, 676705844, 676699292, 676737300, 676702048, 676703568, 676698416, 676760720,
676742238, 676722492, 676712206, 676724054, 676710136, 676764116, 676764036, 676719254, 676778308, 676754744, 676697696, 676725114, 676695488, 676773918, 676790152, 676794904, 676752976, 676708744, 676753330, 676724310, 676742478, 676762926, 676757988, 676771300, 676792460,
676744802, 676760614, 676716954, 676745760, 676731436, 676762318, 676770398, 676706124, 676730048, 676736758, 676711418, 676772024, 676764746, 676699730, 676786900, 676705342, 676760478, 676735894, 676791486, 676720600, 676749048, 676759810, 676745738, 676725340, 676769328,
676723784, 676720630, 676727318, 676732510, 676785246, 676733082, 676710638, 676737026, 676780282, 676720918, 676782682, 676787950, 676732988, 676727398, 676744486, 676709718, 676706236, 676788168, 676728776, 676788466, 676767514, 676779404, 676774240, 676774428, 676778548,
676703174, 676710480, 676703398, 676721852, 676756156, 676763616, 676700572, 676777868, 676760198, 676754068, 676771986, 676779714, 676764126, 676726784, 676775238, 676720358, 676761588, 676721500, 676754180, 676770380, 676773262, 676779426, 676705348, 676733430, 676763580,
676728254, 676778154, 676743942, 676749630, 676765426, 676751294, 676748674, 676703632, 676758090, 676756312, 676780902, 676711744, 676779796, 676744208, 676715254, 676770252, 676758966, 676758614, 676769394, 676744888, 676702908, 676743258, 676707150, 676701698, 676712788,
676728890, 676768932, 676714658, 676752878, 676716438, 676727334, 676704250, 676730818, 676700114, 676794760, 676723778, 676699256, 676707716, 676722678, 676746284, 676696384, 676727230, 676728764, 676782826, 676725278, 676715438, 676759072, 676700396, 676733408, 676775462,
676773204, 676744768, 676765444, 676778096, 676727804, 676699590, 676773260, 676764252, 676704592, 676702950, 676778074, 676763700, 676783654, 676769756, 676769616, 676696054, 676701902, 676699510, 676700490, 676789536, 676704214, 676778202, 676788654, 676705636, 676749484,
676784884, 676776776, 676709520, 676783380, 676724814, 676709864, 676793994, 676702422, 676760158, 676727340, 676712266, 676735738, 676714392, 676735740, 676747240, 676792864, 676747476, 676770240, 676738686, 676792306, 676723850, 676765510, 676725478, 676705766, 676735816,
676740264, 676705868, 676794622, 676717712, 676698000, 676752204, 676792862, 676731808, 676775288, 676770196, 676735972, 676749316, 676715892, 676787710, 676706912, 676775486, 676744464, 676732698, 676724772, 676755192, 676724792, 676719318, 676765298, 676754510, 676765948,
676794684, 676783586, 676704126, 676750286, 676751478, 676716142, 676707160, 676751274, 676725762, 676793602, 676697828, 676768496, 676718660, 676717820, 676749190, 676743256, 676712124, 676696558, 676734152, 676706726, 676702962, 676706550, 676704422, 676757344, 676787802,
676760000, 676730228, 676781230, 676729548, 676794528, 676768768, 676715434, 676729902, 676773148, 676746908, 676757064, 676709820, 676756390, 676711098, 676722270, 676769848, 676787450, 676701020, 676737552, 676763472, 676716352, 676714966, 676754024, 676723046, 676782956,
676723092, 676764622, 676703136, 676733828, 676778200, 676755244, 676701690, 676750156, 676752328, 676712164, 676714970, 676754738, 676776868, 676774926, 676746036, 676701262, 676791200, 676748882, 676761876, 676720308, 676727156, 676715714, 676774664, 676778238, 676724434,
676784218, 676720216, 676707730, 676746034, 676775928, 676758454, 676752206, 676738180, 676780190, 676784158, 676723786, 676760034, 676702852, 676745406, 676733032, 676725426, 676706370, 676767128, 676766078, 676783662, 676765570, 676788292, 676724806, 676760766, 676703132,
676711254, 676779560, 676772728, 676755026, 676780554, 676711428, 676749956, 676726786, 676775402, 676781188, 676734566, 676697604, 676745082, 676772976, 676739976, 676706612, 676703944, 676789808, 676711272, 676707762, 676766468, 676698560, 676731418, 676783082, 676706530,
676771270, 676711780, 676761338, 676723478, 676782418, 676717394, 676724202, 676715350, 676721826, 676721374, 676763424, 676717376, 676699700, 676733006, 676793604, 676726660, 676721862, 676697720, 676702638, 676771166, 676787828, 676773786, 676769876, 676755082, 676703430,
676702142, 676763430, 676754314, 676782466, 676768410, 676791750, 676715104, 676752538, 676735664, 676782942, 676703880, 676713670, 676788692, 676735986, 676739276, 676713740, 676783546, 676707558, 676785580, 676764806, 676789794, 676722904, 676717520, 676698004, 676696658,
676713616, 676711506, 676725184, 676721822, 676780812, 676768006, 676752008, 676750288, 676757042, 676741910, 676742804, 676718444, 676766418, 676701776, 676704266, 676704810, 676697968, 676741538, 676747652, 676790224, 676720114, 676701920, 676738706, 676728686, 676762818,
676739814, 676770254, 676760208, 676756444, 676753908, 676738246, 676766516, 676790988, 676704500, 676732812, 676750410, 676764920, 676748630, 676696016, 676732808, 676742612, 676763230, 676765512, 676712432, 676768966, 676725276, 676757292, 676724200, 676714130, 676740764,
676696034, 676716482, 676788944, 676742572, 676787260, 676739808, 676702394, 676725530, 676788298, 676763654, 676747180, 676775888, 676791236, 676714448, 676760126, 676791640, 676716780, 676775840, 676770580, 676715894, 676772276, 676725042, 676727046, 676711760, 676737836,
676752352, 676769764, 676792842, 676757674, 676725428, 676739498, 676723708, 676787998, 676787540, 676778376, 676766908, 676792784, 676698468, 676753418, 676717356, 676696112, 676719156, 676714746, 676761172, 676731322, 676718838, 676760538, 676790590, 676778692, 676724984,
676757054, 676788636, 676775674, 676750648, 676794174, 676748426, 676712460, 676749354, 676759824, 676696542, 676728748, 676711430, 676697398, 676722282, 676767262, 676748536, 676763934, 676742020, 676734026, 676766332, 676699408, 676734896, 676700928, 676725684, 676786188,
676701976, 676775944, 676700154, 676701298, 676732206, 676713286, 676783830, 676762176, 676726374, 676764804, 676699948, 676756140, 676769390, 676697168, 676762316, 676705092, 676740608, 676727158, 676699930, 676728338, 676710104, 676708758, 676738688, 676777624, 676759650,
676756094, 676765152, 676750394, 676793028, 676716568, 676743794, 676754308, 676720354, 676706546, 676791058, 676770846, 676753002, 676721982, 676742676, 676726682, 676722710, 676748428, 676749958, 676705048, 676786678, 676776262
